Organism: Lingula anatina. Proteins placed by automatic annotation (unreviewed entries).

Other members. Genes: LOC106161146 (A0A1S3I5C7), LOC106180312 (A0A1S3KBB4)

Pathway: protein neddylation (protein modification) in Lingula anatina.
